Organism: Thermocoleostomius sinensis A174, genome GCF_026802175.1 (Cyanobacteriota); 7 of 11 orthologous groups of one pathway present.

- ThiC, 4-amino-2-methyl-5-hydroxymethylpyrimidine (HMP) synthase ThiC (COG0422; EC 4.1.99.17): OXH18_RS19570 (WP_268609146.1, 452 aa)
- ThiD, Hydroxymethylpyrimidine/phosphomethylpyrimidine kinase (COG0351; EC 2.7.1.49;EC 2.7.4.7): OXH18_RS15925 (WP_268608088.1, 275 aa)
- ThiS, Sulfur carrier protein ThiS (COG2104): OXH18_RS21875 (WP_268609595.1, 76 aa)
- ThiE, Thiamine monophosphate synthase (COG0352; EC 2.5.1.3): OXH18_RS21880 (WP_268609597.1, 370 aa)
- ThiG, Thiazole synthase ThiGH, ThiG subunit (COG2022; EC 2.8.1.10): OXH18_RS25355 (WP_315874595.1, 681 aa)
- ThiH, 2-iminoacetate synthase ThiH (COG1060; EC 4.1.99.19): OXH18_RS10610 (WP_268612754.1, 378 aa), OXH18_RS17175 (WP_268613204.1, 306 aa)
- ThiL, Thiamine monophosphate kinase (COG0611; EC 2.7.4.16): OXH18_RS14560 (WP_268607819.1, 331 aa)
Not found in this genome: ThiI (COG0301), ThiM (COG2145), ThiN (COG1564), ThiR (COG1992)

Pathway or system: Thiamine biosynthesis.
